Organism: Tractidigestivibacter scatoligenes. Proteins placed by automatic annotation (unreviewed entries).

Member: UDP-N-acetylglucosamine diphosphorylase (EC 2.7.7.23); glucosamine-1-phosphate N-acetyltransferase (EC 2.3.1.157). Genes: glmU (AUL39_01810, A0A100YWQ4)
  N-acetyl-alpha-D-glucosamine 1-phosphate + UTP + H(+) = UDP-N-acetyl-alpha-D-glucosamine + diphosphate [RHEA:13509]
  alpha-D-glucosamine 1-phosphate + acetyl-CoA = N-acetyl-alpha-D-glucosamine 1-phosphate + CoA + H(+) [RHEA:13725]

Pathway: LPS lipid A biosynthesis (bacterial outer membrane biogenesis) in Tractidigestivibacter scatoligenes.
